A KEGG organism pathway
Organism: Corynebacterium ammoniagenes (Prokaryotes > Bacteria > Actinomycetota > Corynebacterium)
The steps and any description are KEGG's general ones. This genome's genes are matched to them by orthology.

Reactions:
* L-Asparagine => L-Aspartate. L-Asparagine + H2O <=> L-Aspartate + Ammonia (R00485, EC 3.5.1.1). Catalysed by L-asparaginase: CAMM_05140, CAMM_09335.
* Glycine <=> L-Serine. 5,10-Methylenetetrahydrofolate + Glycine + H2O <=> Tetrahydrofolate + L-Serine (R00945, EC 2.1.2.1). Catalysed by glycine hydroxymethyltransferase: CAMM_08970.

This pathway is Cyanoamino acid metabolism - Corynebacterium ammoniagenes.
KEGG pathway camg00460
Class: Metabolism > Metabolism of other amino acids
